Organism: Asparagus officinalis
Source: MapMan bin assignment (PLAZA 5.0)

Subgroup 1 (2):
evm.TU.AsparagusV1_04.1576.V1.1, evm.TU.AsparagusV1_07.1527.V1.1

Subgroup 2 (10):
evm.TU.AsparagusV1_01.1142.V1.1, evm.TU.AsparagusV1_01.2296.V1.1, evm.TU.AsparagusV1_01.2297.V1.1, evm.TU.AsparagusV1_03.1327.V1.1, evm.TU.AsparagusV1_04.3268.V1.1, evm.TU.AsparagusV1_05.3099.V1.1, evm.TU.AsparagusV1_06.841.V1.1, evm.TU.AsparagusV1_07.2106.V1.1, evm.TU.AsparagusV1_08.530.V1.1, evm.TU.AsparagusV1_Unassigned.222.V1.1

MapMan bin: Protein modification > phosphorylation > TKL protein kinase superfamily > RLCK-IX receptor-like protein kinase families
Identifier: 18.4.1.39
Parent bin: Protein modification > phosphorylation > TKL protein kinase superfamily
Child terms with annotated genes: Protein modification > phosphorylation > TKL protein kinase superfamily > RLCK-IX receptor-like protein kinase families > receptor-like protein kinase (RLCK-IXa) (2); Protein modification > phosphorylation > TKL protein kinase superfamily > RLCK-IX receptor-like protein kinase families > receptor-like protein kinase (RLCK-IXb) (10)
